Organism: Rotaria sordida. Proteins placed by automatic annotation (unreviewed entries).

Sub-pathway: acetoacetyl-CoA from succinyl-CoA
Step 1 of 1: 3-oxoacid CoA-transferase (EC 2.8.3.5). Genes: JXQ802_LOCUS39529 (A0A815S065)
  a 3-oxo acid + succinyl-CoA = a 3-oxoacyl-CoA + succinate [RHEA:24564]

Pathway: succinyl-CoA degradation (ketone metabolism) in Rotaria sordida.
